Acetyl-CoA biosynthesis in Paenibacillus agri

Class: Metabolic intermediate biosynthesis. Proteins placed by automatic annotation (unreviewed entries).

Sub-pathway: acetyl-CoA from acetate
Step 1 of 2: acetate kinase (EC 2.7.2.1). Genes: ackA (HPT30_23055, A0A850EUQ8)
  acetate + ATP = acetyl phosphate + ADP [RHEA:11352]
